A KEGG organism pathway
Organism: Vibrio cholerae O1 O395 (Prokaryotes > Bacteria > other Gammaproteobacteria > Vibrio)
Derived from the reference map by orthology, which does not show that the pathway is active here.

Reaction sequence 1:
1) Tetrahydrofolate <=> 5,10-Methylenetetrahydrofolate. 5,10-Methylenetetrahydrofolate + Glycine + H2O <=> Tetrahydrofolate + L-Serine (R00945, EC 2.1.2.1). Catalysed by glycine hydroxymethyltransferase: glyA-1 (VC395_0956), glyA-2 (VC395_A0315).
2) 5,10-Methylenetetrahydrofolate <=> 5,10-Methenyltetrahydrofolate. 5,10-Methylenetetrahydrofolate + NADP+ <=> 5,10-Methenyltetrahydrofolate + NADPH (R01220, EC 1.5.1.5). Catalysed by methylenetetrahydrofolate dehydrogenase (NADP+) / methenyltetrahydrofolate cyclohydrolase: folD (VC395_2057).
3) 5,10-Methenyltetrahydrofolate <=> 10-Formyltetrahydrofolate. 5,10-Methenyltetrahydrofolate + H2O <=> 10-Formyltetrahydrofolate + H+ (R01655, EC 3.5.4.9). Catalysed by methylenetetrahydrofolate dehydrogenase (NADP+) / methenyltetrahydrofolate cyclohydrolase: folD.
4) 10-Formyltetrahydrofolate <=> Tetrahydrofolate. Tetrahydrofolate + Formate + ATP <=> ADP + Orthophosphate + 10-Formyltetrahydrofolate (R00943, EC 6.3.4.3). Catalysed by formate--tetrahydrofolate ligase: fhs (VC395_A0701).

Further reactions:
* L-Methionine => S-Adenosyl-L-methionine. Orthophosphate + Diphosphate + S-Adenosyl-L-methionine <=> ATP + L-Methionine + H2O (R00177, EC 2.5.1.6). Catalysed by S-adenosylmethionine synthetase: metK (VC395_0516).
* 5-Methyltetrahydrofolate <=> Tetrahydrofolate. 5-Methyltetrahydrofolate + L-Homocysteine <=> Tetrahydrofolate + L-Methionine (R00946, EC 2.1.1.13). Catalysed by 5-methyltetrahydrofolate--homocysteine methyltransferase: metH (VC395_0434).
* Tetrahydrofolate <=> 5,10-Methylenetetrahydrofolate. [Protein]-S8-aminomethyldihydrolipoyllysine + Tetrahydrofolate <=> Dihydrolipoylprotein + 5,10-Methylenetetrahydrofolate + Ammonia (R04125, EC 2.1.2.10). Catalysed by glycine cleavage system T protein (aminomethyltransferase): gcvT (VC395_A0317).
* 5,10-Methylenetetrahydrofolate <=> Dihydrofolate. dUMP + 5,10-Methylenetetrahydrofolate <=> Dihydrofolate + dTMP (R02101, EC 2.1.1.45). Catalysed by thymidylate synthase: thyA (VC395_0692).
* Dihydrofolate <=> Tetrahydrofolate. Tetrahydrofolate + NAD+ <=> Dihydrofolate + NADH + H+ (R00936, EC 1.5.1.3). Catalysed by dihydrofolate reductase: folA (VC395_0484).
* Dihydrofolate <=> Tetrahydrofolate. Tetrahydrofolate + NADP+ <=> Dihydrofolate + NADPH + H+ (R00939, EC 1.5.1.3). Catalysed by dihydrofolate reductase: folA.
* 5,10-Methylenetetrahydrofolate => 5-Methyltetrahydrofolate. 5-Methyltetrahydrofolate + NAD+ <=> 5,10-Methylenetetrahydrofolate + NADH + H+ (R07168, EC 1.5.1.54). Catalysed by methylenetetrahydrofolate reductase (NADH): metF (VC395_2798).
* 5,10-Methenyltetrahydrofolate => Folinic acid. Folinic acid <=> 5,10-Methenyltetrahydrofolate + H2O (R02300, EC 2.1.2.10). Catalysed by glycine cleavage system T protein (aminomethyltransferase): gcvT.
* Folinic acid => 5,10-Methenyltetrahydrofolate. ATP + Folinic acid + H+ <=> ADP + Orthophosphate + 5,10-Methenyltetrahydrofolate (R02301, EC 6.3.3.2). Catalysed by 5-formyltetrahydrofolate cyclo-ligase: VC395_2593.
* 5,10-Methenyltetrahydrofolate => Tetrahydrofolate. 5'-Phosphoribosylglycinamide + 5,10-Methenyltetrahydrofolate + H2O <=> 5'-Phosphoribosyl-N-formylglycinamide + Tetrahydrofolate (R04326, EC 2.1.2.2). Catalysed by phosphoribosylglycinamide formyltransferase 1: purN (VC395_2343).
* 10-Formyltetrahydrofolate => Tetrahydrofolate. 10-Formyltetrahydrofolate + H2O <=> Formate + Tetrahydrofolate (R00944, EC 3.5.1.10). Catalysed by formyltetrahydrofolate deformylase: purU (VC395_2107).
* 10-Formyltetrahydrofolate <=> Tetrahydrofolate. 10-Formyltetrahydrofolate + 5'-Phosphoribosylglycinamide <=> Tetrahydrofolate + 5'-Phosphoribosyl-N-formylglycinamide (R04325, EC 2.1.2.2). Catalysed by phosphoribosylglycinamide formyltransferase 1: purN.
* 10-Formyltetrahydrofolate <=> Tetrahydrofolate. 10-Formyltetrahydrofolate + 1-(5'-Phosphoribosyl)-5-amino-4-imidazolecarboxamide <=> Tetrahydrofolate + 1-(5'-Phosphoribosyl)-5-formamido-4-imidazolecarboxamide (R04560, EC 2.1.2.3). Catalysed by phosphoribosylaminoimidazolecarboxamide formyltransferase / IMP cyclohydrolase: purH (VC395_0305).
* Folate => Tetrahydrofolate. Tetrahydrofolate + 2 NAD+ <=> Folate + 2 NADH + 2 H+ (R00937, EC 1.5.1.3). Catalysed by dihydrofolate reductase: folA.
* Folate => Tetrahydrofolate. Tetrahydrofolate + 2 NADP+ <=> Folate + 2 NADPH + 2 H+ (R00940, EC 1.5.1.3). Catalysed by dihydrofolate reductase: folA.
* Folate <=> Dihydrofolate. Dihydrofolate + NAD+ <=> Folate + NADH + H+ (R02235, EC 1.5.1.3). Catalysed by dihydrofolate reductase: folA.
* Folate <=> Dihydrofolate. Dihydrofolate + NADP+ <=> Folate + NADPH + H+ (R02236, EC 1.5.1.3). Catalysed by dihydrofolate reductase: folA.

Other genes on the map:
* gcvP (VC395_A0313): glycine cleavage system P protein [K00281; EC 1.4.4.2]
* lpdA (VC395_2527): pyruvate dehydrogenase, E3 component, lipoamide dehydrogenase [K00382; EC 1.8.1.4]
* VC395_2751: pyridine nucleotide-disulfide oxidoreductase, class I [K00382; EC 1.8.1.4]
* gcvH (VC395_A0314): glycine cleavage system H protein [K02437]

Name of this pathway: One carbon pool by folate - Vibrio cholerae O1 O395
KEGG pathway vcr00670
Class: Metabolism > Metabolism of cofactors and vitamins

Modules complete in this genome:
* C1-unit interconversion, prokaryotes (M00140)
* Glycine cleavage system (M00621)
